DTTP biosynthesis in Helcobacillus massiliensis

Class: Pyrimidine metabolism. Proteins placed by automatic annotation (unreviewed entries).

Member: thymidylate synthase (FAD) (EC 2.1.1.148). Genes: thyX (FHX50_000049, A0A839QUV5)
  dUMP + (6R)-5,10-methylene-5,6,7,8-tetrahydrofolate + NADPH + H(+) = dTMP + (6S)-5,6,7,8-tetrahydrofolate + NADP(+) [RHEA:29043]
